16bestgem Pythium ultimum: adenosine nucleotides degradation I
Organism: Globisporangium ultimum
8 reactions and 31 genes.

1. AMP aminohydrolase (AMP-DEAMINASE-RXN)
   H+ + AMP + H2O → IMP + ammonium  (cytosol)
   Genes: PYU1_T001295

2. IMP:NAD+ oxidoreductase (IMP-DEHYDROG-RXN)
   IMP + H2O + NAD+ ⇌ XMP + NADH + H+  (cytosol)
   Genes: (PYU1_T007031) or (PYU1_T010637) or (PYU1_T001480) or (PYU1_T007838) or (PYU1_T010637 and PYU1_T007031) or (PYU1_T010274)

3. 5'-nucleotidase (XMPXAN-RXN)
   XMP + H2O → xanthosine + phosphate  (cytosol)
   Genes: (PYU1_T006913 and PYU1_T007004) or (PYU1_T011152 and PYU1_T011153) or (PYU1_T006852) or (PYU1_T004015 and PYU1_T008262 and PYU1_T004016 and PYU1_T008259 and PYU1_T014492 and PYU1_T004009 and PYU1_T006520) or (PYU1_T004816) or (PYU1_T013383) or (PYU1_T008259) or (PYU1_T006913) or (PYU1_T014492 and PYU1_T008262) or (PYU1_T012568) or (PYU1_T008259 and PYU1_T014492 and PYU1_T008262) or (PYU1_T011078)

4. purine nucleosidase (RXN0-363)
   xanthosine + H2O → D-ribofuranose + xanthine  (cytosol)
   Genes: (PYU1_T004903) or (PYU1_T001184) or (PYU1_T008058)

5. xanthine:NAD+ oxidoreductase (RXN0-901)
   xanthine + NAD+ + H2O ⇌ urate + NADH + H+  (cytosol)
   Genes: (PYU1_T011046) or (PYU1_T004727) or (PYU1_T007103 and PYU1_T007104) or (PYU1_T013608)

6. Inosine 5'-monophosphate phosphohydrolase (RXN-7607)
   IMP + H2O → inosine + phosphate  (cytosol)
   Genes: (PYU1_T006913 and PYU1_T007004) or (PYU1_T006852) or (PYU1_T011152 and PYU1_T011153) or (PYU1_T004015 and PYU1_T008262 and PYU1_T004016 and PYU1_T008259 and PYU1_T014492 and PYU1_T004009 and PYU1_T006520) or (PYU1_T004816) or (PYU1_T013383) or (PYU1_T004253) or (PYU1_T008259) or (PYU1_T006913) or (PYU1_T014492 and PYU1_T008262) or (PYU1_T012568) or (PYU1_T008259 and PYU1_T014492 and PYU1_T008262) or (PYU1_T011078)

7. inosine nucleosidase (INOSINE-NUCLEOSIDASE-RXN)
   inosine + H2O → D-ribofuranose + hypoxanthine  (cytosol)
   Genes: (PYU1_T008058) or (PYU1_T001184)

8. Xanthine:NAD+ oxidoreductase (RXN-7682)
   hypoxanthine + NAD+ + H2O → xanthine + NADH + H+  (cytosol)
   Genes: (PYU1_T004727) or (PYU1_T011046) or (PYU1_T007103 and PYU1_T007104) or (PYU1_T013608)